Organism: Marinobacter manganoxydans MnI7-9. Proteins placed by automatic annotation (unreviewed entries).

Sub-pathway: 2-oxobutanoate from L-threonine
Step 1 of 1: threonine ammonia-lyase (EC 4.3.1.19). Genes: ilvA (KYE_04906, G6YQB2)
  L-threonine = 2-oxobutanoate + NH4(+) [RHEA:22108]

Sub-pathway: L-isoleucine from 2-oxobutanoate
Step 1 of 4: acetolactate synthase (EC 2.2.1.6). Genes: KYE_03960 (G6YPD1), ilvH (KYE_04206, G6YPS6), KYE_04211 (G6YPS7)
  2 pyruvate + H(+) = (2S)-2-acetolactate + CO2 [RHEA:25249]
Step 2 of 4: ketol-acid reductoisomerase (NADP(+)) (EC 1.1.1.86); ketol-acid reductoisomerase [NAD(P)(+)] (EC 1.1.1.383). Genes: ilvC (KYE_04201, G6YPS5)
  (2R)-2,3-dihydroxy-3-methylbutanoate + NADP(+) = (2S)-2-acetolactate + NADPH + H(+) [RHEA:22068]
  (2R,3R)-2,3-dihydroxy-3-methylpentanoate + NADP(+) = (S)-2-ethyl-2-hydroxy-3-oxobutanoate + NADPH + H(+) [RHEA:13493]
Step 3 of 4: dihydroxy-acid dehydratase (EC 4.2.1.9). Genes: ilvD (KYE_12101, G6YU78)
  (2R)-2,3-dihydroxy-3-methylbutanoate = 3-methyl-2-oxobutanoate + H2O [RHEA:24809]
  (2R,3R)-2,3-dihydroxy-3-methylpentanoate = (S)-3-methyl-2-oxopentanoate + H2O [RHEA:27694]
Step 3 of 4: dihydroxy-acid dehydratase (EC 4.2.1.9). Genes: ilvD (KYE_18873, G6YXV4)
  (2R,3R)-2,3-dihydroxy-3-methylpentanoate = (S)-3-methyl-2-oxopentanoate + H2O [RHEA:27694]
  (2R)-2,3-dihydroxy-3-methylbutanoate = 3-methyl-2-oxobutanoate + H2O [RHEA:24809]
Step 4 of 4: branched-chain-amino-acid transaminase (EC 2.6.1.42). Genes: ilvE (KYE_04656, G6YQ16)
  L-isoleucine + 2-oxoglutarate = (S)-3-methyl-2-oxopentanoate + L-glutamate [RHEA:24801]
  L-valine + 2-oxoglutarate = 3-methyl-2-oxobutanoate + L-glutamate [RHEA:24813]
  L-leucine + 2-oxoglutarate = 4-methyl-2-oxopentanoate + L-glutamate [RHEA:18321]

Pathway: L-isoleucine biosynthesis (amino-acid biosynthesis) in Marinobacter manganoxydans MnI7-9.
